Aminoacyl-tRNA biosynthesis in Bacteroides congonensis (metagenomic species pangenome msp_0061)
Subsystem of Gut microbiome atlas model msp_0061, a genome-scale metabolic model of Bacteroides congonensis (metagenomic species pangenome msp_0061). It holds 18 reactions.
The model file names no subsystems; reactions are grouped by the subsystem or pathway that their identifiers have in BiGG, VMH, KEGG or MetaCyc, so a group may be only a fragment of its pathway.

reaction | equation | compartment | EC | gene rule | PMID
L-Tyrosine:tRNA(Tyr) ligase (AMP-forming) | ATP + H+ + L-Tyrosine + tRNA(Tyr) => PPi + AMP + L-Tyrosyl-tRNA(Tyr) | cytosol | 6.1.1.1 | - | -
L-Alanine:tRNA(Ala) ligase (AMP-forming) | ATP + L-Alanine + H+ + tRNA(Ala) => PPi + AMP + L-Alanyl-tRNA | cytosol | 6.1.1.7 | - | -
L-Arginine:tRNA(Arg) ligase (AMP-forming) | ATP + L-Arginine + H+ + tRNA(Arg) => PPi + AMP + L-Arginyl-tRNA | cytosol | 6.1.1.19 | - | -
L-Asparagine:tRNA(Asn) ligase (AMP-forming) | ATP + H+ + L-Asparagine + tRNA(Asn) => PPi + AMP + Asn-tRNA(Asn) | cytosol | 6.1.1.22 | - | -
L-Cysteine:tRNA(Cys) ligase (AMP-forming) | ATP + H+ + L-Cysteine + tRNA(Cys) => PPi + AMP + L-Cysteinyl-tRNA(Cys) | cytosol | 6.1.1.16 | - | -
L-Glutamine:tRNA(Gln) ligase (AMP-forming) | ATP + L-Glutamine + H+ + tRNA(Gln) => PPi + AMP + Gln-tRNA(Gln) | cytosol | 6.1.1.18 | - | -
Glycine:tRNA(Gly) ligase (AMP-forming) | ATP + Glycine + H+ + tRNA(Gly) => PPi + AMP + Glycyl-tRNA(Gly) | cytosol | 6.1.1.14 | - | -
L-Histidine:tRNA(His) ligase (AMP-forming) | ATP + H+ + L-Histidine + tRNA(His) => PPi + AMP + L-Histidyl-tRNA(His) | cytosol | 6.1.1.21 | - | -
L-Isoleucine:tRNA(Ile) ligase (AMP-forming) | ATP + H+ + L-Isoleucine + tRNA(Ile) => PPi + AMP + L-Isoleucyl-tRNA(Ile) | cytosol | 6.1.1.5 | - | -
L-Leucine:tRNA(Leu) ligase (AMP-forming) | ATP + H+ + L-Leucine + tRNA(Leu) => PPi + AMP + L-Leucyl-tRNA | cytosol | 6.1.1.4 | - | -
L-Methionine:tRNAMet ligase (AMP-forming) | ATP + L-Methionine + H+ + tRNA(Met) => PPi + AMP + L-Methionyl-tRNA | cytosol | 6.1.1.10 | - | -
L-Phenylalanine:tRNA(Ala) ligase (AMP-forming) | ATP + L-Phenylalanine + H+ + tRNA(Phe) => PPi + AMP + L-Phenylalanyl-tRNA(Phe) | cytosol | 6.1.1.20 | - | -
L-Proline:tRNA(Pro) ligase (AMP-forming) | ATP + H+ + L-Proline + tRNA(Pro) => PPi + AMP + L-Prolyl-tRNA(Pro) | cytosol | 6.1.1.15 | - | -
L-Serine:tRNA(Ser) ligase (AMP-forming) | ATP + L-Serine + tRNA(Ser) => PPi + AMP + L-Seryl-tRNA(Ser) | cytosol | 6.1.1.11 | - | -
L-Threonine:tRNA(Thr) ligase (AMP-forming) | ATP + L-Threonine + tRNA(Thr) => PPi + AMP + L-Threonyl-tRNA(Thr) | cytosol | 6.1.1.3 | - | -
L-Tryptophan -tRNA(Trp) ligase (AMP-forming) | ATP + L-Tryptophan + H+ + tRNA(Trp) => PPi + AMP + L-Tryptophanyl-tRNA(Trp) | cytosol | 6.1.1.2 | - | -
L-Valine:tRNAVal ligase (AMP-forming) | ATP + H+ + L-Valine + tRNA(Val) => PPi + AMP + L-Valyl-tRNA(Val) | cytosol | 6.1.1.9 | - | -
L-Aspartate:tRNA(Asp) ligase (AMP-forming) | ATP + L-Aspartate + H+ + tRNA(Asp) => PPi + AMP + L-Aspartyl-tRNA(Asp) | cytosol | 6.1.1.12, 6.1.1.23 | - | -